7-cyano-7-deazaguanine biosynthesis in Planctomicrobium piriforme

Class: Purine metabolism. Proteins placed by automatic annotation (unreviewed entries).

Member: 6-carboxytetrahydropterin synthase (EC 4.1.2.50). Genes: SAMN05421753_103310 (A0A1I3DM63), SAMN05421753_105249 (A0A1I3FHC1)
  7,8-dihydroneopterin 3'-triphosphate + H2O = 6-carboxy-5,6,7,8-tetrahydropterin + triphosphate + acetaldehyde + 2 H(+) [RHEA:27966]
Member: 7-carboxy-7-deazaguanine synthase (EC 4.3.99.3). Genes: queE (SAMN05421753_106172, A0A1I3G430)
  6-carboxy-5,6,7,8-tetrahydropterin + H(+) = 7-carboxy-7-carbaguanine + NH4(+) [RHEA:27974]
Member: 7-cyano-7-deazaguanine synthase (EC 6.3.4.20). Genes: queC (SAMN05421753_103144, A0A1I3D986)
  7-carboxy-7-carbaguanine + NH4(+) + 2 ATP = 7-cyano-7-carbaguanine + 2 AMP + 2 diphosphate + 2 H(+) [RHEA:27982]
